Pathway: PI3K-Akt signaling pathway - Oryx dammah (scimitar-horned oryx)
KEGG pathway oda04151
Organism: Oryx dammah (scimitar-horned oryx) (Eukaryotes > Animals > Mammals > Artiodactyla)
The steps and any description are KEGG's general ones. This genome's genes are matched to them by orthology.
Class: Environmental Information Processing > Signal transduction

## Interactions and regulation (reference wiring, genes placed by orthology)
Key: -> activation, -| inhibition, => induced expression, =| repressed expression, --- binding, -+- dissociation, ..> indirect effect, -/- lost interaction, ... state change.
STK11 -> PRKAA2/PRKAA1
PRKAA2/PRKAA1 -> the complex of TSC2 + TSC1
the complex of TSC2 + TSC1 -| RHEB
RHEB -> the complex of RPTOR + MTOR + MLST8
the complex of RPTOR + MTOR + MLST8 -| EIF4EBP1 (phosphorylation)
EIF4EBP1 -| EIF4E2/EIF4E/EIF4E1B
AMP -> PRKAA2/PRKAA1
DDIT4 -> the complex of TSC2 + TSC1 (indirect effect)
MTOR -> RPS6KB1/RPS6KB2 (phosphorylation)
RPS6KB1/RPS6KB2 -> EIF4B; RPS6 group (RPS6, 120853234 [RP-S6e], 120856694 [RP-S6e], 120860318 [RP-S6e], 120865339 [RP-S6e], 120878001 [RP-S6e]) (phosphorylation)
EGF group (EGF, TGFA, EREG, AREG, FGF1, FGF2, FGF7, FGF6, FGF5, FGF22, FGF17, FGF20, FGF8, FGF3, FGF4, FGF10, FGF18, FGF16, FGF9, FGF19, FGF21, FGF23, NGF, BDNF, NTF3, NTF4, INS, IGF1, IGF2, PDGFA, PDGFB, PDGFC, PDGFD, CSF1, KITLG, FLT3LG, VEGFA, VEGFB, PGF, VEGFD, HGF, ANGPT1, ANGPT2, ANGPT4, EFNA3, EFNA1, EFNA4, EFNA5, EFNA2, GDNF, NRTN, PSPN, 120860535 [VEGFC_D], 120865839 [VEGFC_D], 120860691 [ANGPT1]) -> EGFR group (EGFR, ERBB2, ERBB3, FGFR1, FGFR2, FGFR3, FGFR4, NGFR, NTRK1, NTRK2, INSR, IGF1R, PDGFRA, PDGFRB, CSF1R, KIT, FLT3, FLT1, FLT4, KDR, MET, TEK, EPHA2, 120854102 [ERBB4], 120860461 [RET], 120865390 [RET])
EGFR group -> GRB2; IRS1
GRB2 -> SOS1/SOS2
SOS1/SOS2 -> HRAS/KRAS/NRAS
HRAS/KRAS/NRAS -> RAF1; PIK3CB group (PIK3CB, PIK3CA, PIK3CD, PIK3R2, PIK3R1, 120856226 [PIK3R1_2_3])
RAF1 -> MAP2K1/MAP2K2/120860906 [MAP2K1] (phosphorylation)
MAP2K1/MAP2K2/120860906 [MAP2K1] -> MAPK1/MAPK3/120882996 [ERK] (phosphorylation)
PIK3CB group -> Phosphatidylinositol-3,4,5-trisphosphate
Phosphatidylinositol-3,4,5-trisphosphate -> PDPK1; AKT2/AKT1/AKT3
PDPK1 -> RPS6KB1/RPS6KB2; PRKCA; PKN1/PKN2/PKN3; SGK1/SGK2/120878638 [SGK3]; AKT2/AKT1/AKT3 (phosphorylation)
AKT2/AKT1/AKT3 -> NOS3; CREB1 group (CREB1, ATF2, ATF4, CREB3L4, CREB3L3, CREB3L1, CREB3L2, CREB3, CREB5, ATF6B); IKBKG/CHUK/IKBKB; MDM2 (phosphorylation)
AKT2/AKT1/AKT3 -| RAF1; GSK3B; CDKN1A; CDKN1B; FOXO3; BAD; CASP9; the complex of TSC2 + TSC1; NR4A1 (phosphorylation)
AKT2/AKT1/AKT3 is linked to BRCA1 (relation type not given)
GSK3B -| GYS2/GYS1; MYC; CCND1 (phosphorylation)
CDKN1B -| the complex of CDK2/CDK4/CDK6 + CCND1 group (CCND1, CCND2, CCND3, CCNE1, CCNE2)
CDKN1A -| the complex of CDK2/CDK4/CDK6 + CCND1 group
BAD -| BCL2L1/120851845 [BCL2L1]/120878500 [BCL2L1]; BCL2
FOXO3 => CDKN1B; RBL2; PCK2/PCK1; G6PC2/G6PC3/G6PC1; FASLG; BCL2L11
NR4A1 -| RXRA; BCL2
IKBKG/CHUK/IKBKB -> NFKB1/RELA (indirect effect)
NFKB1/RELA => BCL2L1/120851845 [BCL2L1]/120878500 [BCL2L1]; MYB
CREB1 group => BCL2; MCL1
MDM2 -| TP53
IRS1 -> PIK3CB group
TLR2/TLR4 -> RAC1
RAC1 -> PIK3CB group
PPP2CA group (PPP2CA, PPP2CB, PPP2R1A, PPP2R1B, PPP2R2C, PPP2R2B, PPP2R2A, PPP2R3A, PPP2R3C, PPP2R3B, PPP2R5E, PPP2R5D, PPP2R5B, PPP2R5C, PPP2R5A, 120859757 [PPP2R1]) -| AKT2/AKT1/AKT3 (dephosphorylation)
OSM group (OSM, IL2, IL6, IL4, IL7, EPO, CSF3, 120866938 [GH], 120859475 [PRL], 120859476 [PRL], 120870256 [PRL], 120870297 [PRL], 120870301 [PRL], 120870302 [PRL], 120864735 [IL3], 120859897 [IFNA], 120860147 [IFNA], 120862199 [IFNA], 120862207 [IFNA], 120862234 [IFNA], 120860069 [IFNB], 120860132 [IFNB], 120860137 [IFNB], 120862218 [IFNB], 120862226 [IFNB], 120862257 [IFNB]) -> the complex of GHR group (GHR, PRLR, OSMR, IL2RA, IL2RG, IL3RA, IL6R, IL4R, IL7R, IFNAR1, IFNAR2, EPOR, CSF3R, 120858560 [IL2RB], 120861184 [IL2RB]) + JAK1 group (JAK1, JAK2, JAK3, 120860228 [JAK2])
the complex of CD19 + PIK3AP1 -> PIK3CB group
SYK -> CD19 (phosphorylation)
JAK1 group -> PIK3CB group
THEM4 -| AKT2/AKT1/AKT3
VWF group (VWF, THBS1, THBS4, THBS3, THBS2, COMP, LAMC1, LAMB1, LAMA2, LAMA1, FN1, COL1A1, COL1A2, COL4A4, COL4A3, COL4A6, COL4A1, COL4A2, COL6A3, COL6A5, COL6A6, COL6A2, COL6A1, COL9A2, COL9A3, COL9A1, LAMA4, LAMB2, LAMB3, LAMB4, LAMC2, LAMC3, CHAD, RELN, SPP1, VTN, TNC, TNXB, TNR, TNN, IBSP, 120858139 [COL2A], 120881379 [COL4A], 120859354 [COL6A], 120868462 [LAMB2]) -> the complex of ITGA2B group (ITGA2B, ITGA1, ITGA2, ITGA3, ITGA4, ITGA5, ITGA6, ITGAV, ITGA7, ITGA8, ITGA9, ITGA10, 120852508 [ITGA11]) + ITGB1 group (ITGB1, ITGB3, ITGB4, ITGB5, ITGB6, ITGB7, ITGB8) + PTK2
PTK2 -> PIK3CB group
MAGI1/MAGI2 -> PTEN
PTEN -| Phosphatidylinositol-3,4,5-trisphosphate (dephosphorylation)
the complex of HSP90AB1/HSP90AA1/HSP90B1 + CDC37 -> AKT2/AKT1/AKT3
CRTC2/120869894 [CRTC2] -> AKT2/AKT1/AKT3 (phosphorylation)
PHLPP2/PHLPP1 -| AKT2/AKT1/AKT3 (dephosphorylation)
TCL1A/TCL1B -> AKT2/AKT1/AKT3
YWHAQ group (YWHAQ, YWHAB, YWHAZ, YWHAE, YWHAH, YWHAG) -| FOXO3; BAD
the complex of GNB1 group (GNB1, GNB2, GNB3, GNB4, GNB5, GNG2, GNG3, GNG5, GNG7, GNG10, GNG11, GNG12, GNG14, GNG13, GNGT1, GNGT2, 120860493 [GNG4], 120865418 [GNG4]) + CHRM1 group (CHRM1, CHRM2, LPAR1, LPAR2, LPAR3, LPAR4, LPAR5, LPAR6, 120852599 [F2R], 120860948 [F2R]) -> PIK3CG/PIK3R5/PIK3R6
PIK3CG/PIK3R5/PIK3R6 -> Phosphatidylinositol-3,4,5-trisphosphate

## Genes
GYS2 (120858929): glycogen [starch] synthase, liver isoform X1 [K00693; EC 2.4.1.11]
GYS1 (120872161): glycogen [starch] synthase, muscle [K00693; EC 2.4.1.11]
PIK3CB (120857849): phosphatidylinositol 4,5-bisphosphate 3-kinase catalytic subunit beta isoform [K00922; EC 2.7.1.153]
PIK3CA (120871400): phosphatidylinositol 4,5-bisphosphate 3-kinase catalytic subunit alpha isoform [K00922; EC 2.7.1.153]
PIK3CD (120880186): phosphatidylinositol 4,5-bisphosphate 3-kinase catalytic subunit delta isoform isoform X1 [K00922; EC 2.7.1.153]
G6PC2 (120854888): glucose-6-phosphatase 2 [K01084; EC 3.1.3.9]
G6PC3 (120867042): glucose-6-phosphatase 3 isoform X1 [K01084; EC 3.1.3.9]
G6PC1 (120867120): glucose-6-phosphatase isoform X1 [K01084; EC 3.1.3.9]
PTEN (120873785): phosphatidylinositol-3,4,5-trisphosphate 3-phosphatase and dual-specificity protein phosphatase PTEN [K01110; EC 3.1.3.16, 3.1.3.48, 3.1.3.67]
PCK2 (120853458): phosphoenolpyruvate carboxykinase [GTP], mitochondrial [K01596; EC 4.1.1.32]
PCK1 (120869363): phosphoenolpyruvate carboxykinase, cytosolic [GTP] isoform X1 [K01596; EC 4.1.1.32]
CDK4 (120857506): cyclin-dependent kinase 4 [K02089; EC 2.7.11.22]
CDK6 (120877860): cyclin-dependent kinase 6 [K02091; EC 2.7.11.22]
BAD (120874698): Bcl-2-antagonist of cell death [K02158]
BCL2 (120880862): apoptosis regulator Bcl-2 [K02161]
CDK2 (120857423): cyclin-dependent kinase 2 isoform X1 [K02206; EC 2.7.11.22]
MCL1 (120855923): myeloid leukemia cell differntiation protein MCL-1 [K02539]
NFKB1 (120861869): nuclear factor NF-kappa-B p105 subunit isoform X1 [K02580]
NGF (120856034): beta-nerve growth factor [K02582]
NGFR (120867310): tumor necrosis factor receptor superfamily member 16 [K02583]
120856226: phosphatidylinositol 3-kinase regulatory subunit gamma [K02649]
PIK3R2 (120864210): phosphatidylinositol 3-kinase regulatory subunit beta isoform X1 [K02649]
PIK3R1 (120879604): phosphatidylinositol 3-kinase regulatory subunit alpha isoform X1 [K02649]
PRKCA (120866588): protein kinase C alpha type isoform X1 [K02677; EC 2.7.11.13]
HRAS (120874214): GTPase HRas isoform X1 [K02833]
120853234: 40S ribosomal protein S6-like [K02991]
120856694: 40S ribosomal protein S6-like [K02991]
120860318: 40S ribosomal protein S6-like [K02991]
RPS6 (120862427): 40S ribosomal protein S6 [K02991]
120865339: 40S ribosomal protein S6-like [K02991]
120878001: 40S ribosomal protein S6-like [K02991]
GSK3B (120871233): glycogen synthase kinase-3 beta isoform X1 [K03083; EC 2.7.11.26]
SOS1 (120851694): son of sevenless homolog 1 isoform X1 [K03099]
SOS2 (120853124): son of sevenless homolog 2 [K03099]
NTRK1 (120855667): high affinity nerve growth factor receptor [K03176; EC 2.7.10.1]
EIF4B (120858281): translation initiation factor 4B [K03258]
EIF4E2 (120854244): eukaryotic translation initiation factor 4E type 2 isoform X1 [K03259]
EIF4E (120861912): eukaryotic translation initiation factor 4E [K03259]
EIF4E1B (120864538): eukaryotic translation initiation factor 4E type 1B [K03259]
120859757: serine/threonine-protein phosphatase 2A 65 kDa regulatory subunit A alpha isoform-like [K03456]
PPP2R1A (120871966): serine/threonine-protein phosphatase 2A 65 kDa regulatory subunit A alpha isoform [K03456]
PPP2R1B (120876226): serine/threonine-protein phosphatase 2A 65 kDa regulatory subunit A beta isoform isoform X1 [K03456]
VWF (120858705): von Willebrand factor [K03900]
120852599: proteinase-activated receptor 1-like [K03914]
120860948: proteinase-activated receptor 1 [K03914]
HSP90AB1 (120870074): heat shock protein HSP 90-beta [K04079]
HSP90AA1 (120875165): heat shock protein HSP 90-alpha [K04079]
CHRM1 (120874592): muscarinic acetylcholine receptor M1 [K04129]
CHRM2 (120877623): muscarinic acetylcholine receptor M2 [K04130]
LPAR6 (120883043): lysophosphatidic acid receptor 6 [K04273]
LPAR4 (120881936): lysophosphatidic acid receptor 4 [K04275]
LPAR1 (120862540): lysophosphatidic acid receptor 1 [K04289]
LPAR2 (120864308): lysophosphatidic acid receptor 2 [K04291]
LPAR3 (120856938): lysophosphatidic acid receptor 3 [K04294]
GNG12 (120857016): guanine nucleotide-binding protein G(I)/G(S)/G(O) subunit gamma-12 [K04347]
GNG14 (120864061): putative guanine nucleotide-binding protein G(I)/G(S)/G(O) subunit gamma-14 [K04347]
PPP2R2C (120861553): protein phosphatase 2, regulatory subunit B, gamma isoform X1 [K04354]
PPP2R2B (120863494): serine/threonine-protein phosphatase 2A 55 kDa regulatory subunit B beta isoform isoform X1 [K04354]
PPP2R2A (120865981): serine/threonine-protein phosphatase 2A 55 kDa regulatory subunit B alpha isoform isoform X1 [K04354]
BDNF (120876831): brain-derived neurotrophic factor [K04355]
NTF3 (120858702): neurotrophin 3 [K04356]
EGF (120862277): LOW QUALITY PROTEIN: pro-epidermal growth factor [K04357]
FGF7 (120852969): fibroblast growth factor 7 [K04358]
FGF6 (120857882): fibroblast growth factor 6 [K04358]
FGF5 (120861494): fibroblast growth factor 5 [K04358]
FGF22 (120863735): fibroblast growth factor 22 [K04358]
FGF17 (120865280): fibroblast growth factor 17 isoform X1 [K04358]
FGF20 (120865787): fibroblast growth factor 20 [K04358]
FGF8 (120873551): fibroblast growth factor 8 isoform X1 [K04358]
FGF3 (120874109): fibroblast growth factor 3 [K04358]
FGF4 (120874146): fibroblast growth factor 4 [K04358]
FGF10 (120879448): fibroblast growth factor 10 [K04358]
FGF18 (120879682): fibroblast growth factor 18 [K04358]
FGF16 (120881943): fibroblast growth factor 16 [K04358]
FGF9 (120882958): fibroblast growth factor 9 [K04358]
PDGFA (120882986): platelet-derived growth factor subunit A [K04359]
NTRK2 (120866819): BDNF/NT-3 growth factors receptor isoform X1 [K04360; EC 2.7.10.1]
EGFR (120867903): epidermal growth factor receptor [K04361; EC 2.7.10.1]
FGFR1 (120865665): fibroblast growth factor receptor 1 isoform X1 [K04362; EC 2.7.10.1]
PDGFRA (120862113): platelet-derived growth factor receptor alpha [K04363; EC 2.7.10.1]
GRB2 (120866765): growth factor receptor-bound protein 2 [K04364]
RAF1 (120868108): RAF proto-oncogene serine/threonine-protein kinase isoform X1 [K04366; EC 2.7.11.1]
MAP2K1 (120852527): dual specificity mitogen-activated protein kinase kinase 1 isoform X1 [K04368; EC 2.7.12.2]
120860906: dual specificity mitogen-activated protein kinase kinase 1 isoform X1 [K04368; EC 2.7.12.2]
MAP2K2 (120864821): dual specificity mitogen-activated protein kinase kinase 2 isoform X1 [K04369; EC 2.7.12.2]
MAPK1 (120871418): mitogen-activated protein kinase 1 [K04371; EC 2.7.11.24]
MAPK3 (120876943): mitogen-activated protein kinase 3 [K04371; EC 2.7.11.24]
120882996: mitogen-activated protein kinase 1-like [K04371; EC 2.7.11.24]
ATF4 (120857618): cyclic AMP-dependent transcription factor ATF-4 [K04374]
MYC (120878883): myc proto-oncogene protein [K04377]
PPP2CA (120863659): serine/threonine-protein phosphatase 2A catalytic subunit alpha isoform isoform X1 [K04382; EC 3.1.3.16]
PPP2CB (120865628): serine/threonine-protein phosphatase 2A catalytic subunit beta isoform [K04382; EC 3.1.3.16]
FASLG (120880243): tumor necrosis factor ligand superfamily member 6 [K04389]
RAC1 (120856144): ras-related C3 botulinum toxin substrate 1 [K04392]
CASP9 (120880582): caspase 9 [K04399; EC 3.4.22.62]
120860228: tyrosine-protein kinase JAK2-like isoform X1 [K04447; EC 2.7.10.2]
JAK2 (120865363): tyrosine-protein kinase JAK2 isoform X1 [K04447; EC 2.7.10.2]
ATF2 (120854293): cyclic AMP-dependent transcription factor ATF-2 isoform X1 [K04450]
TP53 (120866037): cellular tumor antigen p53 isoform X1 [K04451]
AKT2 (120872394): RAC-beta serine/threonine-protein kinase isoform X1 [K04456; EC 2.7.11.1]
AKT1 (120875130): RAC-alpha serine/threonine-protein kinase [K04456; EC 2.7.11.1]
AKT3 (120880303): RAC-gamma serine/threonine-protein kinase isoform X1 [K04456; EC 2.7.11.1]
NR4A1 (120858245): nuclear receptor subfamily 4 group A member 1 isoform X1 [K04465]
CHUK (120873530): inhibitor of nuclear factor kappa-B kinase subunit alpha isoform X1 [K04467; EC 2.7.11.10]
CCND1 (120874144): G1/S-specific cyclin-D1 [K04503]
INS (120874170): insulin [K04526]
INSR (120863920): insulin receptor isoform X1 [K04527; EC 2.7.10.1]
GNB1 (120880626): guanine nucleotide-binding protein G(I)/G(S)/G(T) subunit beta-1 [K04536]
GNB2 (120879254): guanine nucleotide-binding protein G(I)/G(S)/G(T) subunit beta-2 [K04537]
GNB4 (120871461): guanine nucleotide-binding protein subunit beta-4 [K04538]
GNB5 (120853003): guanine nucleotide-binding protein subunit beta-5 isoform X1 [K04539]
GNG3 (120874576): guanine nucleotide-binding protein G(I)/G(S)/G(O) subunit gamma-3 [K04540]
120860493: guanine nucleotide-binding protein G(I)/G(S)/G(O) subunit gamma-4 [K04541]
120865418: guanine nucleotide-binding protein G(I)/G(S)/G(O) subunit gamma-4 [K04541]
GNG5 (120856943): guanine nucleotide-binding protein G(I)/G(S)/G(O) subunit gamma-5 [K04542]
GNG7 (120864776): guanine nucleotide-binding protein G(I)/G(S)/G(O) subunit gamma-7 [K04543]
GNG10 (120863079): guanine nucleotide-binding protein G(I)/G(S)/G(O) subunit gamma-10 [K04545]
GNG11 (120877950): guanine nucleotide-binding protein G(I)/G(S)/G(O) subunit gamma-11 [K04546]
GNG13 (120855448): guanine nucleotide-binding protein G(I)/G(S)/G(O) subunit gamma-13 [K04547]
GNGT1 (120877949): guanine nucleotide-binding protein G(T) subunit gamma-T1 [K04548]
GNGT2 (120867306): guanine nucleotide-binding protein G(I)/G(S)/G(O) subunit gamma-T2 [K04549]
120851845: bcl-2-like protein 1 [K04570]
BCL2L1 (120868762): bcl-2-like protein 1 [K04570]
120878500: LOW QUALITY PROTEIN: bcl-2-like protein 1 [K04570]
THBS4 (120852568): thrombospondin-4 [K04659]
THBS3 (120855725): thrombospondin-3 [K04659]
THBS2 (120863007): thrombospondin-2 [K04659]
COMP (120864272): cartilage oligomeric matrix protein [K04659]
RPS6KB1 (120866437): ribosomal protein S6 kinase beta-1 isoform X1 [K04688; EC 2.7.11.1]
RPS6KB2 (120874776): ribosomal protein S6 kinase beta-2 isoform X1 [K04688; EC 2.7.11.1]
RELA (120874649): transcription factor p65 [K04735]
120864735: interleukin 3 [K04736]
IL3RA (120882424): interleukin 3 receptor alpha [K04737]
IL6R (120855765): interleukin-6 receptor subunit alpha [K05055]
OSMR (120879360): oncostatin M receptor [K05057]
CSF3R (120856381): granulocyte colony-stimulating factor receptor [K05061]
IL2RA (120869146): interleukin-2 receptor subunit alpha [K05068]
120858560: interleukin-2 receptor subunit beta-like [K05069]
120861184: interleukin-2 receptor subunit beta-like [K05069]
IL2RG (120882006): cytokine receptor common subunit gamma [K05070]
IL4R (120876403): interleukin-4 receptor subunit alpha isoform X1 [K05071]
IL7R (120879335): interleukin 7 receptor [K05072]
EPOR (120863935): erythropoietin receptor [K05079]
GHR (120879428): growth hormone receptor [K05080]
PRLR (120879333): prolactin receptor [K05081]
ERBB2 (120867212): receptor tyrosine-protein kinase erbB-2 [K05083; EC 2.7.10.1]
ERBB3 (120857431): LOW QUALITY PROTEIN: receptor tyrosine-protein kinase erbB-3 [K05084; EC 2.7.10.1]
120854102: receptor tyrosine-protein kinase erbB-4 [K05085; EC 2.7.10.1]
IGF1R (120875257): insulin-like growth factor 1 receptor [K05087; EC 2.7.10.1]
PDGFRB (120863403): platelet-derived growth factor receptor beta isoform X1 [K05089; EC 2.7.10.1]
CSF1R (120863405): macrophage colony-stimulating factor 1 receptor [K05090; EC 2.7.10.1]
KIT (120862129): mast/stem cell growth factor receptor Kit isoform X1 [K05091; EC 2.7.10.1]
FLT3 (120882918): receptor-type tyrosine-protein kinase FLT3 [K05092; EC 2.7.10.1]
FGFR2 (120873875): fibroblast growth factor receptor 2 isoform X1 [K05093; EC 2.7.10.1]
FGFR3 (120861835): fibroblast growth factor receptor 3 isoform X1 [K05094; EC 2.7.10.1]
FGFR4 (120863866): fibroblast growth factor receptor 4 isoform X1 [K05095; EC 2.7.10.1]
FLT1 (120882914): vascular endothelial growth factor receptor 1 isoform X1 [K05096; EC 2.7.10.1]
FLT4 (120864345): vascular endothelial growth factor receptor 3 isoform X1 [K05097; EC 2.7.10.1]
KDR (120862130): vascular endothelial growth factor receptor 2 isoform X1 [K05098; EC 2.7.10.1]
MET (120878210): hepatocyte growth factor receptor isoform X1 [K05099; EC 2.7.10.1]
EPHA2 (120854943): ephrin type-A receptor 2 isoform X1 [K05103; EC 2.7.10.1]
TEK (120862020): angiopoietin-1 receptor isoform X1 [K05121; EC 2.7.10.1]
120860461: proto-oncogene tyrosine-protein kinase receptor Ret [K05126; EC 2.7.10.1]
120865390: proto-oncogene tyrosine-protein kinase receptor Ret [K05126; EC 2.7.10.1]
IFNAR1 (120854366): interferon receptor 1 [K05130]
IFNAR2 (120854347): interferon receptor 2 [K05131]
IL6 (120878073): interleukin-6 [K05405]
120859897: LOW QUALITY PROTEIN: interferon alpha-2-like [K05414]
120860147: interferon omega-1-like [K05414]
120862199: interferon alpha-H [K05414]
120862207: interferon alpha-H-like [K05414]
120862234: interferon alpha-2-like [K05414]
120860069: interferon beta-2-like [K05415]
120860132: interferon beta-2-like [K05415]
120860137: interferon beta-2-like [K05415]
120862218: interferon beta-2 [K05415]
120862226: interferon beta-2-like [K05415]
120862257: interferon beta-2-like [K05415]
OSM (120871235): oncostatin M [K05418]
CSF3 (120867206): granulocyte colony-stimulating factor [K05423]
IL2 (120870984): interleukin-2 [K05429]
IL4 (120864752): interleukin-4 [K05430]
IL7 (120878987): interleukin 7 [K05431]
EPO (120879106): erythropoietin [K05437]
120866938: growth hormone [K05438]
120859475: placental prolactin-related protein 3-like [K05439]
120859476: placental prolactin-related protein 3-like [K05439]
120870256: chorionic somatomammotropin hormone 2-like [K05439]
120870297: placental prolactin-related protein 3-like [K05439]
120870301: placental prolactin-related protein 1-like [K05439]
120870302: placental prolactin-related protein 3-like [K05439]
VEGFA (120870090): vascular endothelial growth factor A isoform X1 [K05448]
120860535: vascular endothelial growth factor C [K05449]
120865839: vascular endothelial growth factor C-like [K05449]
VEGFD (120882562): vascular endothelial growth factor D isoform X1 [K05449]
PDGFC (120871511): platelet-derived growth factor C isoform X1 [K05450]
PDGFD (120876152): platelet-derived growth factor D isoform X1 [K05450]
GDNF (120879354): glial cell line-derived neurotrophic factor [K05452]
CSF1 (120856721): macrophage colony-stimulating factor 1 [K05453]
FLT3LG (120872135): fms-related tyrosine kinase 3 ligand [K05454]
IGF1 (120858659): insulin-like growth factor I isoform X1 [K05459]
HGF (120878117): hepatocyte growth factor isoform X1 [K05460]
KITLG (120858407): kit ligand isoform X1 [K05461]
EFNA3 (120855746): ephrin-A [K05462]
EFNA1 (120855748): ephrin-A [K05462]
EFNA4 (120855749): ephrin-A [K05462]
EFNA5 (120863473): ephrin-A [K05462]
EFNA2 (120863704): ephrin-A [K05462]
120860691: angiopoietin-1 [K05465]
ANGPT1 (120879086): angiopoietin-1 isoform X1 [K05465]
ANGPT2 (120865822): angiopoietin-2 [K05466]
ANGPT4 (120868787): angiopoietin-4 [K05467]
MAGI2 (120878129): atrophin-1 interacting protein 1 [K05629]
MAGI1 (120868022): atrophin-1 interacting protein 3 (BAI1-associated protein 1) [K05631]
LAMC1 (120880477): laminin, gamma 1 [K05635]
LAMB1 (120878191): laminin, beta 1 [K05636]
LAMA2 (120862771): laminin, alpha 1/2 [K05637]
LAMA1 (120881081): laminin, alpha 1/2 [K05637]
FN1 (120854519): fibronectin isoform X1 [K05717]
ITGB1 (120869236): integrin beta-1 isoform X1 [K05719]
PTK2 (120878853): focal adhesion kinase 1 isoform X1 [K05725; EC 2.7.10.2]
SYK (120867678): tyrosine-protein kinase SYK isoform X1 [K05855; EC 2.7.10.2]
CREB1 (120854564): cyclic AMP-responsive element-binding protein 1 isoform X1 [K05870]
PKN1 (120864095): serine\/threonine-protein kinase N1 isoform X1 [K06071; EC 2.7.11.13]
COL1A1 (120867319): collagen type I alpha [K06236]
COL1A2 (120877956): collagen type I alpha [K06236]
COL4A4 (120854443): collagen alpha-4(IV) chain [K06237]
COL4A3 (120855174): collagen alpha-3(IV) chain [K06237]
COL4A6 (120881377): collagen alpha-6(IV) chain isoform X1 [K06237]
120881379: collagen alpha-5(IV) chain isoform X1 [K06237]
COL4A1 (120883365): collagen alpha-1(IV) chain [K06237]
COL4A2 (120883367): collagen alpha-2(IV) chain [K06237]
COL6A3 (120856491): collagen alpha-3(VI) chain isoform X1 [K06238]
120859354: LOW QUALITY PROTEIN: collagen alpha-4(VI) chain-like [K06238]
COL6A5 (120868362): collagen alpha-5(VI) chain [K06238]
COL6A6 (120880462): collagen alpha-6(VI) chain [K06238]
COL6A2 (120881114): collagen alpha-2(VI) chain [K06238]
COL6A1 (120881124): collagen alpha-1(VI) chain [K06238]
LAMA4 (120862482): laminin, alpha 4 [K06241]
LAMB2 (120868215): laminin, beta 2 [K06243]
120868462: laminin, beta 2 [K06243]
LAMB3 (120880017): laminin, beta 3 [K06244]
LAMB4 (120877514): laminin, beta 4 [K06245]
LAMC2 (120880472): laminin, gamma 2 [K06246]
LAMC3 (120852105): laminin, gamma 3 [K06247]
CHAD (120867338): chondroadherin [K06248]
RELN (120878161): reelin [K06249; EC 3.4.21.-]
SPP1 (120861957): secreted phosphoprotein 1 [K06250]
VTN (120866301): vitronectin [K06251]
TNC (120861792): tenascin [K06252]
TNXB (120870580): tenascin [K06252]
TNR (120880546): tenascin [K06252]
TNN (120880548): tenascin [K06252]
IBSP (120861959): integrin binding sialoprotein [K06253]
PDPK1 (120873714): 3-phosphoinositide-dependent protein kinase 1 [K06276; EC 2.7.11.1]
CD19 (120876838): B-lymphocyte antigen CD19 [K06465]
ITGA2B (120867025): integrin alpha-IIb [K06476]
ITGA1 (120879294): integrin alpha-1 isoform X1 [K06480]
ITGA2 (120879297): integrin alpha-2 [K06481]
ITGA3 (120867321): integrin alpha-3 isoform X1 [K06482]
ITGA4 (120853984): integrin alpha-4 [K06483]
ITGA5 (120858295): integrin alpha-5 [K06484]
ITGA6 (120854927): integrin alpha-6 isoform X1 [K06485]
ITGAV (120854008): integrin alpha-V isoform X1 [K06487]
ITGB3 (120866975): integrin beta-3 [K06493]
ITGB4 (120866722): integrin beta-4 isoform X1 [K06525]
ITGA7 (120857405): integrin alpha-7 isoform X1 [K06583]
ITGA8 (120869578): integrin alpha 8 [K06584]
ITGA9 (120867833): integrin alpha 9 [K06585]
ITGA10 (120855961): integrin alpha 10 [K06586]
120852508: integrin alpha-11 [K06587]
ITGB5 (120870547): integrin beta-5 [K06588]
ITGB6 (120854841): integrin beta-6 isoform X1 [K06589]
ITGB7 (120858286): integrin beta-7 [K06590]
ITGB8 (120878058): integrin beta-8 isoform X1 [K06591]
CDKN1B (120858866): cyclin-dependent kinase inhibitor 1B [K06624]
CDKN1A (120870199): cyclin-dependent kinase inhibitor 1 [K06625]
CCNE1 (120873257): G1/S-specific cyclin-E1 [K06626]
CCNE2 (120878476): G1/S-specific cyclin-E2 [K06626]
YWHAE (120866234): 14-3-3 protein epsilon isoform X1 [K06630]
MDM2 (120857720): E3 ubiquitin-protein ligase Mdm2 [K06643; EC 2.3.2.27]
PRKAA2 (120856086): 5'-AMP-activated protein kinase catalytic subunit alpha-2 isoform X1 [K07198; EC 2.7.11.31]
PRKAA1 (120879416): 5'-AMP-activated protein kinase catalytic subunit alpha-1 isoform X1 [K07198; EC 2.7.11.31]
MTOR (120880214): serine/threonine-protein kinase mTOR [K07203; EC 2.7.11.1]
RPTOR (120866846): regulatory-associated protein of mTOR isoform X1 [K07204]
EIF4EBP1 (120865656): eukaryotic translation initiation factor 4E-binding protein 1 [K07205]
TSC1 (120852124): hamartin isoform X1 [K07206]
TSC2 (120873306): tuberin isoform X1 [K07207]
RHEB (120877946): GTP-binding protein Rheb [K07208]
IKBKB (120865846): inhibitor of nuclear factor kappa-B kinase subunit beta isoform X1 [K07209; EC 2.7.11.10]
IKBKG (120881825): NF-kappa-B essential modulator isoform X1 [K07210]
STK11 (120863710): serine/threonine-protein kinase STK11 isoform X1 [K07298; EC 2.7.11.1]
GNB3 (120858736): guanine nucleotide-binding protein G(I)/G(S)/G(T) subunit beta-3 [K07825]
GNG2 (120853103): guanine nucleotide-binding protein G(I)/G(S)/G(O) subunit gamma-2 [K07826]
KRAS (120858492): GTPase KRas isoform X1 [K07827]
NRAS (120856043): GTPase NRas [K07828]
COL9A2 (120856354): collagen type IX alpha [K08131]
COL9A3 (120868814): collagen type IX alpha [K08131]
COL9A1 (120878672): collagen type IX alpha [K08131]
MLST8 (120873558): target of rapamycin complex subunit LST8 [K08266]
DDIT4 (120865319): DNA-damage-inducible transcript 4 [K08270]
LPAR5 (120858724): lysophosphatidic acid receptor 5 [K08390]
RXRA (120852176): retinoic acid receptor RXR-alpha [K08524]
TGFA (120851642): protransforming growth factor alpha isoform X1 [K08774]
CREB5 (120877414): cyclic AMP-responsive element-binding protein 5 isoform X1 [K09047]
CREB3L4 (120855782): cyclic AMP-responsive element-binding protein 3-like protein 4 isoform X1 [K09048]
CREB3L3 (120864822): cyclic AMP-responsive element-binding protein 3-like protein 3 isoform X1 [K09048]
CREB3L1 (120876928): cyclic AMP-responsive element-binding protein 3-like protein 1 isoform X1 [K09048]
CREB3L2 (120877626): cyclic AMP-responsive element-binding protein 3-like protein 2 [K09048]
CREB3 (120880365): cyclic AMP-responsive element-binding protein 3 isoform X1 [K09048]
ATF6B (120870582): cyclic AMP-dependent transcription factor ATF-6 beta isoform X1 [K09049]
FOXO3 (120862529): forkhead box protein O3 [K09408]
MYB (120863058): transcriptional activator Myb [K09420]
HSP90B1 (120858639): endoplasmin [K09487]
CDC37 (120863976): cell division cycle protein 37 [K09554]
AREG (120861445): amphiregulin [K09782]
EREG (120861444): epiregulin [K09784]
CCND2 (120857878): G1/S-specific cyclin-D2 [K10151]
CCND3 (120870130): G1/S-specific cyclin-D3 isoform X1 [K10152]
TLR2 (120871484): toll-like receptor 2 [K10159]
TLR4 (120864691): toll-like receptor 4 isoform X1 [K10160]
TCL1A (120875690): T-cell leukemia/lymphoma 1A [K10167]
BRCA1 (120867062): breast cancer type 1 susceptibility protein [K10605; EC 2.3.2.27]
JAK1 (120857038): tyrosine-protein kinase JAK1 [K11217; EC 2.7.10.2]
JAK3 (120864206): tyrosine-protein kinase JAK3 [K11218; EC 2.7.10.2]
PPP2R3A (120857518): serine/threonine-protein phosphatase 2A regulatory subunit B'' subunit alpha isoform X1 [K11583]
PPP2R3C (120875088): serine/threonine-protein phosphatase 2A regulatory subunit B'' subunit gamma isoform X1 [K11583]
PPP2R3B (120882431): serine/threonine-protein phosphatase 2A regulatory subunit B'' subunit beta [K11583]
PPP2R5E (120852839): serine/threonine-protein phosphatase 2A 56 kDa regulatory subunit epsilon isoform [K11584]
PPP2R5D (120870107): serine/threonine-protein phosphatase 2A 56 kDa regulatory subunit delta isoform [K11584]
PPP2R5B (120874655): serine/threonine-protein phosphatase 2A 56 kDa regulatory subunit beta isoform isoform X1 [K11584]
PPP2R5C (120875176): serine/threonine-protein phosphatase 2A 56 kDa regulatory subunit gamma isoform isoform X1 [K11584]
PPP2R5A (120880045): serine/threonine-protein phosphatase 2A 56 kDa regulatory subunit alpha isoform isoform X1 [K11584]
PIK3AP1 (120873746): phosphoinositide 3-kinase adapter protein 1 [K12230]
NTF4 (120872158): neurotrophin 4 [K12457]
NOS3 (120877875): nitric oxide synthase, endothelial [K13242; EC 1.14.13.39]
SGK1 (120863053): serine/threonine-protein kinase Sgk1 isoform X1 [K13302; EC 2.7.11.1]
SGK2 (120869227): serine\/threonine-protein kinase Sgk2 isoform X1 [K13303; EC 2.7.11.1]
120878638: serine\/threonine-protein kinase Sgk3 [K13304; EC 2.7.11.1]
IGF2 (120874172): insulin-like growth factor 2 [K13769]
IRS1 (120854447): insulin receptor substrate 1 [K16172]
YWHAQ (120851886): 14-3-3 protein theta [K16197]
YWHAB (120869555): 14-3-3 protein beta/alpha [K16197]
YWHAZ (120878419): 14-3-3 protein zeta/delta [K16197]
YWHAH (120871275): 14-3-3 protein eta isoform X1 [K16198]
YWHAG (120878832): 14-3-3 protein gamma [K16198]
RBL2 (120873101): retinoblastoma-like protein 2 isoform X1 [K16332]
CRTC2 (120855778): CREB-regulated transcription coactivator 2 isoform X1 [K16333]
120869894: LOW QUALITY PROTEIN: CREB-regulated transcription coactivator 2-like [K16333]
THEM4 (120855860): acyl-coenzyme A thioesterase THEM4 [K16339; EC 3.1.2.2]
PHLPP2 (120872657): PH domain and leucine-rich repeat-containing protein phosphatase [K16340; EC 3.1.3.16]
PHLPP1 (120880805): PH domain and leucine-rich repeat-containing protein phosphatase [K16340; EC 3.1.3.16]
BCL2L11 (120883514): Bcl-2-like protein 11 [K16341]
TCL1B (120875691): T-cell leukemia/lymphoma 1B [K16836]
THBS1 (120853227): thrombospondin-1 isoform X1 [K16857]
VEGFB (120874692): vascular endothelial growth factor B isoform X1 [K16858]
PGF (120852712): placenta growth factor [K16859]
PDGFB (120857626): platelet-derived growth factor subunit B isoform X1 [K17386]
FGF1 (120863516): fibroblast growth factor 1 isoform X1 [K18496]
FGF2 (120871375): LOW QUALITY PROTEIN: fibroblast growth factor 2 [K18497]
120858139: collagen alpha-1(II) chain isoform X1 [K19719]
PIK3CG (120878175): phosphatidylinositol 4,5-bisphosphate 3-kinase catalytic subunit gamma isoform [K21289; EC 2.7.1.153]
PIK3R5 (120865992): phosphoinositide 3-kinase regulatory subunit 5 isoform X1 [K21290]
PIK3R6 (120865994): phosphoinositide 3-kinase regulatory subunit 6 [K21290]
FGF23 (120857881): fibroblast growth factor 23 [K22428]
FGF21 (120872173): fibroblast growth factor 21 [K22429]
FGF19 (120874107): fibroblast growth factor 19 [K22603]
PKN2 (120856891): serine\/threonine-protein kinase N2 [K23691; EC 2.7.11.13]
PKN3 (120852057): serine\/threonine-protein kinase N3 isoform X1 [K23692; EC 2.7.11.13]
NRTN (120864865): neurturin [K25414]
PSPN (120864559): persephin [K25416]
